L-arabinose degradation via L-ribulose in Acetanaerobacterium elongatum

Class: Carbohydrate degradation. Proteins placed by automatic annotation (unreviewed entries).

Sub-pathway: D-xylulose 5-phosphate from L-arabinose (bacterial route)
Step 1 of 3: L-arabinose isomerase (EC 5.3.1.4). Genes: araA (SAMN05192585_12738, A0A1H0DAM2)
  beta-L-arabinopyranose = L-ribulose [RHEA:14821]
